5-methoxycarbonylmethyl-2-thiouridine-tRNA biosynthesis in Penicillium nordicum

Class: tRNA modification. Proteins placed by automatic annotation (unreviewed entries).

Member: molybdopterin synthase sulfurtransferase (EC 2.8.1.11); molybdopterin-synthase adenylyltransferase (EC 2.7.7.80). Genes: uba4 (ACN38_g9656, A0A0N0RY10)
  [molybdopterin-synthase sulfur-carrier protein]-C-terminal Gly-Gly-AMP + S-sulfanyl-L-cysteinyl-[cysteine desulfurase] + AH2 = [molybdopterin-synthase sulfur-carrier protein]-C-terminal-Gly-aminoethanethioate + L-cysteinyl-[cysteine desulfurase] + A + AMP + 2 H(+) [RHEA:48612]
  [molybdopterin-synthase sulfur-carrier protein]-C-terminal Gly-Gly + ATP + H(+) = [molybdopterin-synthase sulfur-carrier protein]-C-terminal Gly-Gly-AMP + diphosphate [RHEA:43616]
Member: tRNA carboxymethyluridine synthase (EC 2.3.1.311). Genes: ACN38_g2546 (A0A0M8PEG7)
  uridine(34) in tRNA + acetyl-CoA + S-adenosyl-L-methionine + H2O = 5-(carboxymethyl)uridine(34) in tRNA + 5'-deoxyadenosine + L-methionine + CoA + 2 H(+) [RHEA:61020]
Other members. Genes: URM1 (ACN38_g7405, A0A0M8NYX2), ACN38_g7406 (A0A0M8P1P0), ACN38_g10527 (A0A0M8P1S3), NCS6 (ACN38_g6777, A0A0M8P7K1), ACN38_g4044 (A0A0M8PB78), ACN38_g4425 (A0A0M9WH40), ACN38_g2091 (A0A0M9WJA4), NCS2 (ACN38_g1686, A0A0N0RZT9)
